Organism: Candidatus Thiothrix singaporensis. Proteins placed by automatic annotation (unreviewed entries).

Member: dTDP-4-dehydrorhamnose reductase (EC 1.1.1.133). Genes: rfbD (HZT40_06905, A0A7L6AQM2), rfbD (HZT40_09440, A0A7L6AYS4)
  dTDP-beta-L-rhamnose + NADP(+) = dTDP-4-dehydro-beta-L-rhamnose + NADPH + H(+) [RHEA:21796]
Member: UDP-N-acetylglucosamine--undecaprenyl-phosphate N-acetylglucosaminephosphotransferase (EC 2.7.8.33). Genes: wecA (HZT40_13605, A0A7L6ATQ3)
  di-trans,octa-cis-undecaprenyl phosphate + UDP-N-acetyl-alpha-D-glucosamine = N-acetyl-alpha-D-glucosaminyl-di-trans,octa-cis-undecaprenyl diphosphate + UMP [RHEA:28090]

Pathway: LPS O-antigen biosynthesis (bacterial outer membrane biogenesis) in Candidatus Thiothrix singaporensis.
